Organism: Rattus norvegicus (translated from human by orthology)

Regulation collected from pathway and interaction resources:
- Mdk (Midkine) acts on [this gene product] [CellTalkDB, Fantom5, STRING, iTALK; PMID 32196115]

Target: Gpc2
Identifier: P51653
Protein name: Glypican-2